Organism: Arabidopsis thaliana
Source: MapMan bin assignment (Mercator4 X4, Ensembl Plants 39)

Genes assigned to this bin (14):
- AT2G03750 (P-loop containing nucleoside triphosphate hydrolases superfamily protein)
- AT2G03770 (P-loop containing nucleoside triphosphate hydrolases superfamily protein)
- AT2G27570 (P-loop containing nucleoside triphosphate hydrolases superfamily protein)
- AT3G45070 (P-loop containing nucleoside triphosphate hydrolases superfamily protein)
- AT3G45080 (P-loop containing nucleoside triphosphate hydrolases superfamily protein)
- AT3G51210 (P-loop containing nucleoside triphosphate hydrolases superfamily protein)
- AT4G26280 (P-loop containing nucleoside triphosphate hydrolases superfamily protein)
- AT5G43690 (P-loop containing nucleoside triphosphate hydrolases superfamily protein)
- SOT7 (sulfotransferase 7)
- ST2A (sulfotransferase 2A)
- ST2B (sulfotransferase 2B)
- ST4A (sulfotransferase 4A)
- ST4B (sulfotransferase 4B)
- ST4C (sulfotransferase 4C)

MapMan bin: Enzyme classification > EC_2 transferases > EC_2 > 8 transferase transferring sulfur-containing group
Identifier: 50.2.8
Parent bin: Enzyme classification > EC_2 transferases
